A KEGG organism pathway
Organism: Anoplopoma fimbria (sablefish) (Eukaryotes > Animals > Fishes > other Teleostei)
The steps and any description are KEGG's general ones. This genome's genes are matched to them by orthology.

## Reaction sequence 1
(1) Palmitoyl-CoA => 3-Dehydrosphinganine. Palmitoyl-CoA + L-Serine <=> 3-Dehydrosphinganine + CoA + CO2 (R01281, EC 2.3.1.50). Catalysed by serine palmitoyltransferase: sptlc3 (129092128), sptlc1 (129102381), 129103271, sptlc2b (129106873).
(2) 3-Dehydrosphinganine => Sphinganine. Sphinganine + NADP+ <=> 3-Dehydrosphinganine + NADPH + H+ (R02978, EC 1.1.1.102). Catalysed by 3-dehydrosphinganine reductase: kdsr (129113027).
(3) Sphinganine => Dihydroceramide. Acyl-CoA + Sphinganine <=> CoA + Dihydroceramide (R06517, EC 2.3.1.291, 2.3.1.297, 2.3.1.298, 2.3.1.299). Catalysed by sphingoid base N-stearoyltransferase: cers1 (129094158); sphingoid base N-palmitoyltransferase: 129099895, cers6 (129104563), cers5 (129105541); very-long-chain ceramide synthase: 129089143, 129094196, cers2a (129097159), cers2b (129109761); very-long-chain ceramide synthase / ultra-long-chain ceramide synthase: 129102735, cers3b (129108617).
(4) Dihydroceramide => N-Acylsphingosine. Dihydroceramide + 2 Ferrocytochrome b5 + Oxygen + 2 H+ <=> N-Acylsphingosine + 2 Ferricytochrome b5 + 2 H2O (R06519, EC 1.14.19.17). Catalysed by sphingolipid 4-desaturase/C4-monooxygenase: degs1 (129092651), degs2 (129103657).
(5) N-Acylsphingosine => Sphingosine. N-Acylsphingosine + H2O <=> Fatty acid + Sphingosine (R01494, EC 3.5.1.23). Catalysed by alkaline ceramidase: acer1 (129095132), acer2 (129096427); acid ceramidase: asah1b (129095951); neutral ceramidase: 129091843, 129116356.

## Reaction sequence 2
(1) N-Acylsphingosine => Glucosylceramide. UDP-glucose + N-Acylsphingosine <=> UDP + Glucosylceramide (R01497, EC 2.4.1.80). Catalysed by ceramide glucosyltransferase: ugcg (129102719).
(2) Glucosylceramide => Lactosylceramide. Glucosylceramide + UDP-alpha-D-galactose <=> Lactosylceramide + UDP (R03354, EC 2.4.1.274). Catalysed by beta-1,4-galactosyltransferase 6: b4galt6 (129089432); beta-1,4-galactosyltransferase 5: b4galt5 (129099635).

## Reaction sequence 3
(1) Sphingosine => Sphingosine 1-phosphate. Sphingosine + ATP <=> Sphingosine 1-phosphate + ADP (R01926, EC 2.7.1.91). Catalysed by sphingosine kinase: 129096202, 129098263, sphk2 (129110024).
(2) Sphingosine 1-phosphate => Ethanolamine phosphate. Sphingosine 1-phosphate <=> Ethanolamine phosphate + Hexadecenal (R06516, EC 4.1.2.27). Catalysed by sphinganine-1-phosphate aldolase: sgpl1 (129092295).

## Reaction sequence 4
(1) N-Acylsphingosine => Galactosylceramide. UDP-alpha-D-galactose + N-Acylsphingosine <=> UDP + Galactosylceramide (R01500, EC 2.4.1.47). Catalysed by ceramide galactosyltransferase: ugt8 (129096381).
(2) Galactosylceramide => Sulfatide. 3'-Phosphoadenylyl sulfate + Galactosylceramide <=> Adenosine 3',5'-bisphosphate + Sulfatide (R04017, EC 2.8.2.11). Catalysed by galactosylceramide sulfotransferase: 129095758, gal3st1a (129101761), gal3st1b (129102805).
(3) New starting compound: 1-Alkyl-2-acylglycerol => Galactosyl-1-alkyl-2-acylglycerol. 1-Alkyl-2-acylglycerol + UDP-alpha-D-galactose <=> Galactosyl-1-alkyl-2-acylglycerol + UDP (R10804, EC 2.4.1.47). Catalysed by ceramide galactosyltransferase: ugt8.
(4) Galactosyl-1-alkyl-2-acylglycerol => Seminolipid. 3'-Phosphoadenylyl sulfate + Galactosyl-1-alkyl-2-acylglycerol <=> Adenosine 3',5'-bisphosphate + Seminolipid (R10805, EC 2.8.2.11). Catalysed by galactosylceramide sulfotransferase: 129095758, gal3st1a, gal3st1b.

## Further reactions
- Dihydroceramide => Sphinganine. Dihydroceramide + H2O <=> Fatty acid + Sphinganine (R06518, EC 3.5.1.23). Catalysed by dihydroceramidase: acer3 (129113388); acid ceramidase: asah1b; neutral ceramidase: 129091843, 129116356.
- Sphinganine => Sphinganine 1-phosphate. ATP + Sphinganine <=> ADP + Sphinganine 1-phosphate (R02976, EC 2.7.1.91). Catalysed by sphingosine kinase: 129096202, 129098263, sphk2.
- Sphinganine 1-phosphate => Ethanolamine phosphate. Sphinganine 1-phosphate <=> Ethanolamine phosphate + Hexadecanal (R02464, EC 4.1.2.27). Catalysed by sphinganine-1-phosphate aldolase: sgpl1.
- Sphinganine 1-phosphate => Sphinganine. Sphinganine 1-phosphate + H2O <=> Sphinganine + Orthophosphate (R06520, EC 3.1.3.4). Catalysed by phospholipid phosphatase: plpp2b (129094330), plpp3 (129094814), 129095761, ppap2d (129098880), 129101378, plpp1a (129102120), plpp2a (129103440), 129113861; sphingosine-1-phosphate phosphatase 1: 129103661, 129107153; sphingosine-1-phosphate phosphotase 2: sgpp2 (129095066).
- Phytoceramide => Phytosphingosine. Phytoceramide + H2O <=> Fatty acid + Phytosphingosine (R06528, EC 3.5.1.23). Catalysed by acid ceramidase: asah1b; neutral ceramidase: 129091843, 129116356.
- N-Acylsphingosine => Ceramide 1-phosphate. ATP + N-Acylsphingosine <=> ADP + Ceramide 1-phosphate (R01495, EC 2.7.1.138). Catalysed by ceramide kinase: zgc:158263 (129099592), 129108460, cerk (129112570).
- Ceramide 1-phosphate => N-Acylsphingosine. Ceramide 1-phosphate + H2O <=> N-Acylsphingosine + Orthophosphate (R06522, EC 3.1.3.4). Catalysed by phospholipid phosphatase: plpp2b, plpp3, 129095761, ppap2d, 129101378, plpp1a, plpp2a, 129113861; sphingosine-1-phosphate phosphatase 1: 129103661, 129107153; sphingosine-1-phosphate phosphotase 2: sgpp2.
- Galactosylceramide => N-Acylsphingosine. Galactosylceramide + H2O <=> D-Galactose + N-Acylsphingosine (R03617, EC 3.2.1.46). Catalysed by galactosylceramidase: galcb (129103196).
- Sphingomyelin => N-Acylsphingosine. Sphingomyelin + H2O <=> N-Acylsphingosine + Choline phosphate (R02541, EC 3.1.4.12). Catalysed by sphingomyelin phosphodiesterase: smpd1 (129113231); sphingomyelin phosphodiesterase 2: smpd2b (129105813); sphingomyelin phosphodiesterase 3: smpd3 (129108833), smpd5 (129109176); sphingomyelin phosphodiesterase 4: smpd4 (129106438); ectonucleotide pyrophosphatase/phosphodiesterase family member 7: 129093882, 129098278, zgc:153896 (129110058).
- N-Acylsphingosine <=> Sphingomyelin. N-Acylsphingosine + Phosphatidylcholine <=> Sphingomyelin + 1,2-Diacyl-sn-glycerol (R08969, EC 2.7.8.27). Catalysed by sphingomyelin synthase / ceramide phosphoethanolamine synthase / phosphatidylethanolamine phospholipase C: sgms1a (129092072), 129093440, sgms2a (129096349).
- N-Acylsphingosine => Ceramide phosphoethanolamine. Phosphatidylethanolamine + N-Acylsphingosine <=> Ceramide phosphoethanolamine + 1,2-Diacyl-sn-glycerol (R13541, EC 2.7.8.48). Catalysed by sphingomyelin synthase / ceramide phosphoethanolamine synthase / phosphatidylethanolamine phospholipase C: sgms1a, 129093440, sgms2a; ceramide phosphoethanolamine synthase / phosphatidylethanolamine phospholipase C: 129091448, 129092336.
- Digalactosylceramide => Galactosylceramide. Digalactosylceramide + H2O <=> Galactosylceramide + D-Galactose (R04019, EC 3.2.1.22). Catalysed by alpha-galactosidase: gla (129089646).
- Sulfatide => Galactosylceramide. Sulfatide + H2O <=> Galactosylceramide + Sulfate (R04856, EC 3.1.6.8). Catalysed by arylsulfatase A: arsa (129108123).
- Digalactosylceramide => Digalactosylceramide sulfate. 3'-Phosphoadenylyl sulfate + Digalactosylceramide <=> Adenosine 3',5'-bisphosphate + Digalactosylceramide sulfate (R05105, EC 2.8.2.11). Catalysed by galactosylceramide sulfotransferase: 129095758, gal3st1a, gal3st1b.
- Sphingosine => N-Acylsphingosine. Acyl-CoA + Sphingosine <=> CoA + N-Acylsphingosine (R01496, EC 2.3.1.291, 2.3.1.297, 2.3.1.298, 2.3.1.299). Catalysed by sphingoid base N-stearoyltransferase: cers1; sphingoid base N-palmitoyltransferase: 129099895, cers6, cers5; very-long-chain ceramide synthase: 129089143, 129094196, cers2a, cers2b; very-long-chain ceramide synthase / ultra-long-chain ceramide synthase: 129102735, cers3b.
- Sphingosine => Psychosine. UDP-alpha-D-galactose + Sphingosine <=> UDP + Psychosine (R01928, EC 2.4.1.47). Catalysed by ceramide galactosyltransferase: ugt8.
- Psychosine => Sphingosine. Psychosine + H2O <=> D-Galactose + Sphingosine (R13179, EC 3.2.1.46). Catalysed by galactosylceramidase: galcb.
- Glucosylceramide => N-Acylsphingosine. Glucosylceramide + H2O <=> D-Glucose + N-Acylsphingosine (R01498, EC 3.2.1.45). Catalysed by glucosylceramidase: gba1 (129109099); non-lysosomal glucosylceramidase: gba2 (129093209).
- Lactosylceramide => Glucosylceramide. Lactosylceramide + H2O <=> Glucosylceramide + D-Galactose (R03355, EC 3.2.1.23). Catalysed by beta-galactosidase: glb1 (129095225).
- Lactosylceramide => Lactosylceramide sulfate. 3'-Phosphoadenylyl sulfate + Lactosylceramide <=> Adenosine 3',5'-bisphosphate + Lactosylceramide sulfate (R12960, EC 2.8.2.11). Catalysed by galactosylceramide sulfotransferase: 129095758, gal3st1a, gal3st1b.
- Lactosylceramide sulfate => Lactosylceramide. Lactosylceramide sulfate + H2O <=> Lactosylceramide + Sulfate (R12961, EC 3.1.6.8). Catalysed by arylsulfatase A: arsa.
- Lactosylceramide sulfate => Gangliotriaosylceramide-II3 sulfate. UDP-N-acetyl-D-galactosamine + Lactosylceramide sulfate <=> UDP + Gangliotriaosylceramide-II3 sulfate (R12962, EC 2.4.1.92). Catalysed by (N-Acetylneuraminyl)-galactosylglucosylceramide N-acetylgalactosaminyltransferase: b4galnt1a (129099881), b4galnt1b (129105782).
- Gangliotriaosylceramide-II3 sulfate => Lactosylceramide sulfate. Gangliotriaosylceramide-II3 sulfate + H2O <=> Lactosylceramide sulfate + N-Acetyl-D-galactosamine (R12963, EC 3.2.1.52). Catalysed by hexosaminidase: hexb (129102168), hexa (129108064).
- Sphingosine 1-phosphate => Sphingosine. Sphingosine 1-phosphate + H2O <=> Sphingosine + Orthophosphate (R06521, EC 3.1.3.4). Catalysed by phospholipid phosphatase: plpp2b, plpp3, 129095761, ppap2d, 129101378, plpp1a, plpp2a, 129113861; sphingosine-1-phosphate phosphatase 1: 129103661, 129107153; sphingosine-1-phosphate phosphotase 2: sgpp2.
- GM4 => Galactosylceramide. Galactosylceramide + N-Acetylneuraminate <=> GM4 + H2O (R04018, EC 3.2.1.18). Catalysed by sialidase-1: neu1 (129097334); sialidase-2/3/4: neu4 (129089364), neu3.1 (129113428).
- Globoside => alpha-D-Galactosyl-(1->4)-beta-D-galactosyl-(1->4)-beta-D-glucosyl-(1<->1)-ceramide. alpha-D-Galactosyl-(1->4)-beta-D-galactosyl-(1->4)-beta-D-glucosyl-(1<->1)-ceramide + N-Acetyl-D-galactosamine <=> Globoside + H2O (R04184, EC 3.2.1.52). Catalysed by hexosaminidase: hexb, hexa.
- alpha-D-Galactosyl-(1->4)-beta-D-galactosyl-(1->4)-beta-D-glucosyl-(1<->1)-ceramide => Lactosylceramide. alpha-D-Galactosyl-(1->4)-beta-D-galactosyl-(1->4)-beta-D-glucosyl-(1<->1)-ceramide + H2O <=> D-Galactose + Lactosylceramide (R03618, EC 3.2.1.22). Catalysed by alpha-galactosidase: gla.
- D-Galactosyl-N-acetyl-D-galactosaminyl-(N-acetylneuraminyl)-D-galactosyl-D-glucosylceramide => N-Acetyl-D-galactosaminyl-(N-acetylneuraminyl)-D-galactosyl-D-glucosylceramide. D-Galactosyl-N-acetyl-D-galactosaminyl-(N-acetylneuraminyl)-D-galactosyl-D-glucosylceramide + H2O <=> N-Acetyl-D-galactosaminyl-(N-acetylneuraminyl)-D-galactosyl-D-glucosylceramide + D-Galactose (R04633, EC 3.2.1.23). Catalysed by beta-galactosidase: glb1.
- N-Acetyl-D-galactosaminyl-(N-acetylneuraminyl)-D-galactosyl-D-glucosylceramide => GM3. N-Acetyl-D-galactosaminyl-(N-acetylneuraminyl)-D-galactosyl-D-glucosylceramide + H2O <=> GM3 + N-Acetyl-D-galactosamine (R04586, EC 3.2.1.52). Catalysed by hexosaminidase: hexb, hexa.
- GM3 => Lactosylceramide. Lactosylceramide + N-Acetylneuraminate <=> GM3 + H2O (R03491, EC 3.2.1.18). Catalysed by sialidase-1: neu1; sialidase-2/3/4: neu4, neu3.1.
- GA1 => GA2. GA1 + H2O <=> GA2 + D-Galactose (R05112, EC 3.2.1.23). Catalysed by beta-galactosidase: glb1.
- GA2 => Lactosylceramide. GA2 + H2O <=> Lactosylceramide + N-Acetyl-D-galactosamine (R03492, EC 3.2.1.52). Catalysed by hexosaminidase: hexb, hexa.
- D-Glucosylsphingosine => Sphingosine. D-Glucosylsphingosine + H2O <=> D-Glucose + Sphingosine (R13178, EC 3.2.1.45). Catalysed by glucosylceramidase: gba1; non-lysosomal glucosylceramidase: gba2.

## Other genes on the map
- psap (129092099): prosaposin [K12382]
- sftpbb (129101246): surfactant protein Bb isoform X1 [K12382]
- sftpba (129102092): prosaposin [K12382]
- gm2a (129090299): ganglioside GM2 activator [K12383]

This pathway is Sphingolipid metabolism - Anoplopoma fimbria (sablefish).
KEGG pathway afb00600
Class: Metabolism > Lipid metabolism

## Modules complete in this genome
- Lactosylceramide biosynthesis (M00066)
- Sphingosine biosynthesis (M00099)
- Sphingosine degradation (M00100)
- Sulfoglycolipids biosynthesis, ceramide/1-alkyl-2-acylglycerol => sulfatide/seminolipid (M00067)
- Ceramide biosynthesis (M00094)
